One subsystem of 2683196.3 (emmamglass/ProbioticsAndWomensHealth), a genome-scale metabolic model of Pigmentibacter ruber: 8 reactions and 19 genes.
The model file names no subsystems; reactions are grouped by the subsystem or pathway that their identifiers have in BiGG, VMH, KEGG or MetaCyc, so a group may be only a fragment of its pathway.
Gene identifiers with a prefix, such as cte:CT1512, appear to be sequence matches in KEGG and can belong to other species.

- 3 NADPH + 4 H+ + Selenite <-> 3 H2O + 3 NADP + Selenide in the cytosol. Hydrogen selenide:NADP+ oxidoreductase (EC 1.8.1.-, 1.8.1.9), encoded by cte:CT1512 or nge:Natgr_3698 or salr:FQU85_11905 or sbf:JCM31447_28530 or mlt:VC82_1059 or psim:KR76_26690.
- H2O + ATP + Selenide <-> Selenophosphate + Phosphate + AMP + H+ in the cytosol. Selenide,Water Dikinase (EC 2.7.9.3), encoded by nii:Nit79A3_0514.
- Methylselenic acid + 2 NADPH + 3 H+ <-> Methaneselenol + 2 H2O + 2 NADP in the cytosol. methaneselenol:NADP+ oxidoreductase (EC 1.8.1.9), encoded by cte:CT1512 or nge:Natgr_3698 or salr:FQU85_11905 or sbf:JCM31447_28530 or mlt:VC82_1059 or psim:KR76_26690.
- Se-Methylselenocysteine + H2O <-> NH3 + Pyruvate + Methaneselenol in the cytosol. Se-methyl-L-selenocysteine methaneselenol-lyase (deaminating; pyruvate-forming) (EC 4.4.1.16), encoded by sbf:JCM31447_28880.
- H2O + Selenocystathionine <-> NH3 + Pyruvate + Selenohomocysteine in the cytosol. Selenocystathionine L-homocysteine-lyase (deaminating) (EC 4.4.1.8), encoded by cale:FDN13_10760.
- 5-Methyltetrahydropteroyltri-L-glutamate + Selenohomocysteine <-> Tetrahydropteroyltri-L-glutamate + Selenomethionine in the cytosol. 5-methyltetrahydropteroyltri-L-glutamate:L-selenohomocysteine Se-methyltransferase (EC 2.1.1.13, 2.1.1.14), encoded by daa:AKL17_2636 or nja:NSJP_3543 or sbf:JCM31447_10940.
- Selenomethionine + H2O <-> Methaneselenol + NH3 + 2-Oxobutyrate in the cytosol. Selenomethionine methanethiol-lyase (deaminating) (EC 4.4.1.1, 4.4.1.11), encoded by sbf:JCM31447_28880 or cbi:CLJ_B0032.
- Selenate + ATP <-> PPi + Adenylylselenate in the cytosol. ATP:selenate adenylyltransferase (EC 2.7.7.4), encoded by rpd:RPD_1153 or alus:STSP2_00020 or gur:Gura_3828 or brk:CWS35_01960 or gak:X907_2153 or fer:FNB15_04195.

Genes: cte:CT1512, nge:Natgr_3698, salr:FQU85_11905, sbf:JCM31447_28530, mlt:VC82_1059, psim:KR76_26690, rpd:RPD_1153, alus:STSP2_00020, gur:Gura_3828, brk:CWS35_01960, gak:X907_2153, fer:FNB15_04195, sbf:JCM31447_28880, cbi:CLJ_B0032, nii:Nit79A3_0514, daa:AKL17_2636, nja:NSJP_3543, sbf:JCM31447_10940, cale:FDN13_10760

Subsystem: Selenocompound metabolism